Cardiolipin biosynthesis

Organism: Panicum hallii ("FIL2")
Source: Plant Reactome R-PHA-1119260; GO: cardiolipin biosynthetic process (GO:0032049)

Inferred computationally, by protein orthology, from the curated rice pathway; names of forms and residue numbers follow that pathway's proteins.

Parent pathway: Fatty acid and lipid metabolism

Steps in order:

Reaction 1: CDP-DAG synthesis
CTP [cytosol] + PA [cytosol] -> CDP-DAG [endoplasmic reticulum membrane] + PPi [cytosol]
Catalyst: Phosphatidate cytidylyltransferase [endoplasmic reticulum membrane], phosphatidate cytidylyltransferase activity (EC 2.7.7.41)
Where:
  PA = phosphatidate(2-)
  CDP-DAG = CDP-diacylglycerol(2-)
  Phosphatidate cytidylyltransferase = any of GQ55_5G152700, GQ55_2G219200, Homologues of phosphatidate cytidylyltransferase
  Homologues of phosphatidate cytidylyltransferase = any of GQ55_8G004300, GQ55_3G003200
Follows, from another pathway: Synthesis of phosphatidic acid (in Phospholipid biosynthesis I)
Next: step 2
Leads on, in another pathway, to: Synthesis of phosphatidylserine (in Phospholipid biosynthesis I)

Reaction 2: CDP-diacylglycerol+glycerol-3-phosphate-->phosphatidylglycerol phosphate+CMP
CDP-DAG [mitochondrial inner membrane] + G3P [mitochondrial matrix] -> CMP [mitochondrial matrix] + Phosphatidylglycerol phosphate [mitochondrial inner membrane]
Catalyst: GQ55_5G129800 [mitochondrial inner membrane], CDP-diacylglycerol-glycerol-3-phosphate 3-phosphatidyltransferase activity (EC 2.7.8.5)
Where:
  G3P = sn-glycerol 3-phosphate(2-)
  CMP = cytidine 5'-monophosphate(2-)
Next: step 3

Reaction 3: phosphatidylglycerol-phosphate+H2O-->phosphatidyl-glycerol+phosphate
H2O [mitochondrial matrix] + Phosphatidylglycerol phosphate [mitochondrial inner membrane] -> Pi [mitochondrial matrix] + L-1-phosphatidyl-glycerol [mitochondrial inner membrane]
Catalyst: Phosphatidylglycerophosphatase (GQ55_5G128000) [mitochondrial matrix], phosphatidylglycerophosphatase activity (EC 3.1.3.27)
Where:
  L-1-phosphatidyl-glycerol = an L-1-phosphatidyl-glycerol
Next: step 4

Reaction 4: phosphatidyl-glycerol+CDP-diacylglycerol-->Cardiolipin+CMP
L-1-phosphatidyl-glycerol [mitochondrial inner membrane] + CDP-DAG [mitochondrial inner membrane] -> cardiolipin [mitochondrial inner membrane] + CMP [mitochondrial matrix]
Catalyst: GQ55_9G517300 [mitochondrial inner membrane], cardiolipin synthase activity (EC 2.7.8)

Genes (7): GQ55_2G219200, GQ55_3G003200, GQ55_5G128000, GQ55_5G129800, GQ55_5G152700, GQ55_8G004300, GQ55_9G517300